A KEGG organism pathway
Organism: Yokenella regensburgei (Prokaryotes > Bacteria > Enterobacteria > Yokenella)
Genes are placed on KEGG's reference pathway by orthology. The organism may not use every step.

Genes
* wecA (HEC60_18680): UDP-N-acetylglucosamine--undecaprenyl-phosphate N-acetylglucosaminephosphotransferase [K02851; EC 2.7.8.33, 2.7.8.35]

Name of this pathway: O-Antigen repeat unit biosynthesis - Yokenella regensburgei
KEGG pathway yre00542
Class: Metabolism > Glycan biosynthesis and metabolism

O-antigen is a repetitive glycan polymer synthesized as the most variable part in the lipopolysaccharide (LPS) biosynthesis (map00541). Structural diversity of O-antigen repeat units results from genetic diversity as summarized here for completely sequenced Escherichia coli genomes, many of which are for pathogenic strains.
